Pathway: Valine, leucine and isoleucine degradation - Cohnella abietis
KEGG pathway cohn00280
Organism: Cohnella abietis (Prokaryotes > Bacteria > Bacilli > Cohnella)
Derived from the reference map by orthology, which does not show that the pathway is active here.
Class: Metabolism > Amino acid metabolism

[Reactions]
- L-Leucine <=> 4-Methyl-2-oxopentanoate. L-Leucine + 2-Oxoglutarate <=> 4-Methyl-2-oxopentanoate + L-Glutamate (R01090, EC 2.6.1.42). Catalysed by branched-chain amino acid aminotransferase: ilvK (KCTCHS21_57980).
- 4-Methyl-2-oxopentanoate + Thiamin diphosphate => 3-Methyl-1-hydroxybutyl-ThPP. 4-Methyl-2-oxopentanoate + Thiamin diphosphate <=> 3-Methyl-1-hydroxybutyl-ThPP + CO2 (R07601, EC 1.2.4.4). Catalysed by 2-oxoisovalerate dehydrogenase E1 component subunit alpha: bfmBAA (KCTCHS21_25040); 2-oxoisovalerate dehydrogenase E1 component subunit beta: bfmbAb (KCTCHS21_25050).
- 3-Methyl-1-hydroxybutyl-ThPP + Enzyme N6-(lipoyl)lysine <=> [Dihydrolipoyllysine-residue (2-methylpropanoyl)transferase] S-(3-methylbutanoyl)dihydrolipoyllysine + Thiamin diphosphate (R07602, EC 1.2.4.4). Catalysed by 2-oxoisovalerate dehydrogenase E1 component subunit alpha: bfmBAA; 2-oxoisovalerate dehydrogenase E1 component subunit beta: bfmbAb.
- [Dihydrolipoyllysine-residue (2-methylpropanoyl)transferase] S-(3-methylbutanoyl)dihydrolipoyllysine => 3-Methylbutanoyl-CoA + Enzyme N6-(dihydrolipoyl)lysine. 3-Methylbutanoyl-CoA + Enzyme N6-(dihydrolipoyl)lysine <=> CoA + [Dihydrolipoyllysine-residue (2-methylpropanoyl)transferase] S-(3-methylbutanoyl)dihydrolipoyllysine (R04097, EC 2.3.1.168). Catalysed by 2-oxoisovalerate dehydrogenase E2 component (dihydrolipoyl transacylase): bfmBB (KCTCHS21_25060).
- Enzyme N6-(dihydrolipoyl)lysine => Enzyme N6-(lipoyl)lysine. Enzyme N6-(dihydrolipoyl)lysine + NAD+ <=> Enzyme N6-(lipoyl)lysine + NADH + H+ (R07618, EC 1.8.1.4). Catalysed by dihydrolipoyl dehydrogenase: bfmBC (KCTCHS21_25030), pdhD (KCTCHS21_30850).
- 3-Methyl-2-oxobutanoic acid + Thiamin diphosphate => 2-Methyl-1-hydroxypropyl-ThPP. 3-Methyl-2-oxobutanoic acid + Thiamin diphosphate <=> 2-Methyl-1-hydroxypropyl-ThPP + CO2 (R07599, EC 1.2.4.4). Catalysed by 2-oxoisovalerate dehydrogenase E1 component subunit alpha: bfmBAA; 2-oxoisovalerate dehydrogenase E1 component subunit beta: bfmbAb.
- 2-Methyl-1-hydroxypropyl-ThPP + Enzyme N6-(lipoyl)lysine <=> [Dihydrolipoyllysine-residue (2-methylpropanoyl)transferase] S-(2-methylpropanoyl)dihydrolipoyllysine + Thiamin diphosphate (R07600, EC 1.2.4.4). Catalysed by 2-oxoisovalerate dehydrogenase E1 component subunit alpha: bfmBAA; 2-oxoisovalerate dehydrogenase E1 component subunit beta: bfmbAb.
- (S)-3-Methyl-2-oxopentanoic acid + Thiamin diphosphate => 2-Methyl-1-hydroxybutyl-ThPP. (S)-3-Methyl-2-oxopentanoic acid + Thiamin diphosphate <=> 2-Methyl-1-hydroxybutyl-ThPP + CO2 (R07603, EC 1.2.4.4). Catalysed by 2-oxoisovalerate dehydrogenase E1 component subunit alpha: bfmBAA; 2-oxoisovalerate dehydrogenase E1 component subunit beta: bfmbAb.
- Enzyme N6-(lipoyl)lysine + 2-Methyl-1-hydroxybutyl-ThPP => [Dihydrolipoyllysine-residue (2-methylpropanoyl)transferase] S-(2-methylbutanoyl)dihydrolipoyllysine + Thiamin diphosphate. 2-Methyl-1-hydroxybutyl-ThPP + Enzyme N6-(lipoyl)lysine <=> [Dihydrolipoyllysine-residue (2-methylpropanoyl)transferase] S-(2-methylbutanoyl)dihydrolipoyllysine + Thiamin diphosphate (R07604, EC 1.2.4.4). Catalysed by 2-oxoisovalerate dehydrogenase E1 component subunit alpha: bfmBAA; 2-oxoisovalerate dehydrogenase E1 component subunit beta: bfmbAb.
- [Dihydrolipoyllysine-residue (2-methylpropanoyl)transferase] S-(2-methylbutanoyl)dihydrolipoyllysine => (S)-2-Methylbutanoyl-CoA + Enzyme N6-(dihydrolipoyl)lysine. (S)-2-Methylbutanoyl-CoA + Enzyme N6-(dihydrolipoyl)lysine <=> CoA + [Dihydrolipoyllysine-residue (2-methylpropanoyl)transferase] S-(2-methylbutanoyl)dihydrolipoyllysine (R03174, EC 2.3.1.168). Catalysed by 2-oxoisovalerate dehydrogenase E2 component (dihydrolipoyl transacylase): bfmBB.
- Acetyl-CoA <=> Acetoacetyl-CoA. 2 Acetyl-CoA <=> CoA + Acetoacetyl-CoA (R00238, EC 2.3.1.9). Catalysed by acetyl-CoA C-acetyltransferase: atoB (KCTCHS21_16900).
- [Dihydrolipoyllysine-residue (2-methylpropanoyl)transferase] S-(2-methylpropanoyl)dihydrolipoyllysine => 2-Methylpropanoyl-CoA + Enzyme N6-(dihydrolipoyl)lysine. 2-Methylpropanoyl-CoA + Enzyme N6-(dihydrolipoyl)lysine <=> CoA + [Dihydrolipoyllysine-residue (2-methylpropanoyl)transferase] S-(2-methylpropanoyl)dihydrolipoyllysine (R02662, EC 2.3.1.168). Catalysed by 2-oxoisovalerate dehydrogenase E2 component (dihydrolipoyl transacylase): bfmBB.
- (S)-Methylmalonate semialdehyde => Methylmalonate. (S)-Methylmalonate semialdehyde + NAD+ + H2O <=> Methylmalonate + NADH + H+ (R03869, EC 1.2.1.3). Catalysed by aldehyde dehydrogenase (NAD+): ywdH (KCTCHS21_47560).
- Acetoacetate <=> Acetoacetyl-CoA. Succinyl-CoA + Acetoacetate <=> Succinate + Acetoacetyl-CoA (R00410, EC 2.8.3.5). Catalysed by 3-oxoacid CoA-transferase subunit A: scoA (KCTCHS21_16890); 3-oxoacid CoA-transferase subunit B: KCTCHS21_16880.
- L-Valine <=> 3-Methyl-2-oxobutanoic acid. L-Valine + 2-Oxoglutarate <=> 3-Methyl-2-oxobutanoic acid + L-Glutamate (R01214, EC 2.6.1.42). Catalysed by branched-chain amino acid aminotransferase: ilvK.
- 2-Methyl-3-oxopropanoate => Propanoyl-CoA. 2-Methyl-3-oxopropanoate + CoA + NAD+ <=> Propanoyl-CoA + CO2 + NADH + H+ (R00922, EC 1.2.1.27). Catalysed by malonate-semialdehyde dehydrogenase (acetylating) / methylmalonate-semialdehyde dehydrogenase: iolA2_1 (KCTCHS21_15500), iolA2_2 (KCTCHS21_23460).
- L-Isoleucine <=> (S)-3-Methyl-2-oxopentanoic acid. L-Isoleucine + 2-Oxoglutarate <=> (S)-3-Methyl-2-oxopentanoic acid + L-Glutamate (R02199, EC 2.6.1.42). Catalysed by branched-chain amino acid aminotransferase: ilvK.
